Organism: Galactobacter caseinivorans. Proteins placed by automatic annotation (unreviewed entries).

Sub-pathway: (R)-pantoate from 3-methyl-2-oxobutanoate
Step 1 of 2: 3-methyl-2-oxobutanoate hydroxymethyltransferase (EC 2.1.2.11). Genes: panB (DWQ67_09340, A0A496PI28)
  (6R)-5,10-methylene-5,6,7,8-tetrahydrofolate + 3-methyl-2-oxobutanoate + H2O = 2-dehydropantoate + (6S)-5,6,7,8-tetrahydrofolate [RHEA:11824]

Sub-pathway: (R)-pantothenate from (R)-pantoate and beta-alanine
Step 1 of 1: pantoate--beta-alanine ligase (AMP-forming) (EC 6.3.2.1). Genes: panC (DWQ67_09330, A0A496PI42)
  (R)-pantoate + beta-alanine + ATP = (R)-pantothenate + AMP + diphosphate + H(+) [RHEA:10912]

Pathway: (R)-pantothenate biosynthesis (cofactor biosynthesis) in Galactobacter caseinivorans.
